Phenylalanine metabolism - Ligilactobacillus ruminis
KEGG pathway lrm00360
Organism: Ligilactobacillus ruminis (Prokaryotes > Bacteria > Bacilli > Ligilactobacillus)
The steps and any description are KEGG's general ones. This genome's genes are matched to them by orthology.
Class: Metabolism > Amino acid metabolism

## Reactions
- Phenylpyruvate <=> L-Phenylalanine. L-Phenylalanine + 2-Oxoglutarate <=> Phenylpyruvate + L-Glutamate (R00694, EC 2.6.1.9). Catalysed by histidinol-phosphate aminotransferase: hisC (LRC_06690).
- 2-Phenylacetamide => Phenylacetic acid. 2-Phenylacetamide + H2O <=> Phenylacetic acid + Ammonia (R02540, EC 3.5.1.4). Catalysed by amidase: LRC_00220.
